One subsystem of EMBL GEMs Lutibacter profundi LP1, a genome-scale metabolic model of Lutibacter profundi LP1: 5 reactions and 2 genes.
The model file names no subsystems; reactions are grouped by the subsystem or pathway that their identifiers have in BiGG, VMH, KEGG or MetaCyc, so a group may be only a fragment of its pathway.

reaction | equation | compartment | EC | gene rule | PMID
3-hydroxyacyl-CoA dehydratase (3-hydroxyisobutyryl-CoA) (mitochondria) | H2O + 2-Methylprop-2-enoyl-CoA => (S)-3-Hydroxyisobutyryl-CoA | cytosol | 4.2.1.17 | - | -
2 Methylprop 2 enoyl CoA  2 Methylbut 2 enoyl CoA | H2O + Trans-2-Methylbut-2-enoyl-CoA <=> (S)-3-Hydroxy-2-methylbutyryl-CoA | cytosol | 4.2.1.17 | - | -
3 hydroxyacyl CoA dehydrogenase  2 Methylacetoacetyl CoA | NAD+ + (S)-3-Hydroxy-2-methylbutyryl-CoA <=> H+ + NADH + 2-Methyl-3-acetoacetyl-CoA | cytosol | 1.1.1.35 | WP_068211158.1 | -
2-Methylacetyl-CoA thiolase | CoA + 2-Methyl-3-acetoacetyl-CoA => Acetyl-CoA + Propanoyl-CoA | cytosol | 2.3.1.9 | WP_068211152.1 | -
2-oxoisovalerate dehydrogenase (acylating; 3-methyl-2-oxopentanoate) | (S)-3-Methyl-2-oxopentanoate + CoA + NAD+ => CO2 + NADH + 2-Methylbutanoyl-CoA | cytosol | 1.2.1.25 | - | -

Subsystem: Valine, leucine and isoleucine degradation